AGORA2 Paenisporosarcina sp TG 14: Arginine and proline metabolism
Organism: Paenisporosarcina sp TG 14
25 reactions and 23 genes.
Reactions are grouped by the subsystem they have in other AGORA2 strains.

reaction | equation | compartment | EC | gene rule | PMID
5-deoxyadenosine nuclosidase | 5-Deoxyadenosine + H2O → 5-deoxyribose + Adenine | cytoplasm | - | - | -
acetylornithine transaminase | N(2)-acetyl-L-ornithine + 2-Oxoglutarate ⇌ 2-acetamido-5-oxopentanoate + L-glutamate | cytoplasm | 2.6.1.11 | C406_RS0104860 | -
ornithine transacetylase | N(2)-acetyl-L-ornithine + L-glutamate ⇌ N-acetyl-L-glutamate(2-) + Ornithine | cytoplasm | 2.3.1.35 | C406_RS0104870 | -
acetylglutamate kinase | N-acetyl-L-glutamate(2-) + ATP → N-acetyl-L-gamma-glutamyl phosphate(3-) + ADP | cytoplasm | 2.7.2.8 | C406_RS0104865 | -
ornithine cyclodeaminase | Ornithine → Ammonium + L-proline | cytoplasm | 4.3.1.12 | C406_RS0105605 or C406_RS0110510 | -
L-ProlineNADP+ 5-oxidoreductase | NADP+ + L-proline ⇌ 1-Pyrroline-5-carboxylate + 2 H+ + NADPH | cytoplasm | 1.5.1.2 | C406_RS0114365 | -
L-ProlineNAD+ 5-Oxidoreductase | NAD+ + L-proline → 1-Pyrroline-5-carboxylate + 2 H+ + NADH | cytoplasm | 1.5.1.2, 1.5.99.8 | C406_RS0114365 | -
Proline Dehydrogenase | FAD + L-proline → 1-Pyrroline-5-carboxylate + FADH2 + H+ | cytoplasm | 1.5.-.-, 1.5.99.8 | C406_RS0115275 | -
ornithine transaminase | 2-Oxoglutarate + Ornithine → L-Glutamate 5-semialdehyde + L-glutamate | cytoplasm | 2.6.1.13 | C406_RS0105995 | -
Adenosylmethionine Decarboxylase | S-Adenosyl-L-methionine + H+ → S-Adenosylmethioninamine + CO2 | cytoplasm | 4.1.1.50 | C406_RS0114360 or C406_RS0107015 | -
allophanate hydrolase | Allophanate + H2O + 3 H+ → 2 CO2 + 2 Ammonium | cytoplasm | 3.5.1.54 | C406_RS0105655 and C406_RS0105660 | -
amidase | 4-Guanidinobutanamide + H2O → 4-Guanidinobutanoate + Ammonium | cytoplasm | 3.5.1.4 | C406_RS0116030 or C406_RS0117610 | -
amidase | H2O + 2-Phenylacetamide → Ammonium + phenylacetate | cytoplasm | 3.5.1.4 | C406_RS0116030 or C406_RS0117610 | -
amidase | Acetamide + H2O → Acetate + Ammonium | cytoplasm | 3.5.1.4 | C406_RS0116030 or C406_RS0117610 | -
amidase | Acrylamide + H2O → acrylate + Ammonium | cytoplasm | 3.5.1.4 | C406_RS0117610 or C406_RS0116030 | -
arginine decarboxylase | L-arginine + H+ → agmatinium(2+) + CO2 | cytoplasm | 4.1.1.19 | C406_RS0105100 | -
agmatinase | agmatinium(2+) + H2O → Putrescine + Urea | cytoplasm | 3.5.3.11 | C406_RS0116430 | -
L-Erythro-4-Hydroxyglutamate:2-Oxoglutarate Aminotransferase | 2-Oxoglutarate + erythro-4-hydroxy-L-glutamate(1-) → 4-hydroxy-2-oxoglutarate(2-) + L-glutamate | cytoplasm | 2.6.1.1 | C406_RS0117040 or C406_RS0113735 | -
methylthioadenosine nucleosidase | 5-Methylthioadenosine + H2O → 5-Methylthio-D-ribose + Adenine | cytoplasm | 3.2.2.16 | C406_RS0108460 and C406_RS0108460 | -
5-methylthioribose kinase | 5-Methylthio-D-ribose + ATP → 5-Methylthio-5-deoxy-D-ribose 1-phosphate + ADP + H+ | cytoplasm | 2.7.1.100 | C406_RS0117095 | -
5-Methylthioribose-1-Phosphate Isomerase | 5-Methylthio-5-deoxy-D-ribose 1-phosphate ⇌ 5-Methylthio-5-deoxy-D-ribulose 1-phosphate | cytoplasm | 5.3.1.23 | C406_RS0117090 | -
5-Methylthio-5-Deoxy-D-Ribulose 1-Phosphate Dehydratase | 5-Methylthio-5-deoxy-D-ribulose 1-phosphate → 2,3-diketo-5-methylthio-1-phosphopentane + H2O | cytoplasm | 4.2.1.109 | C406_RS0100485 | -
Nitric Oxide Synthase (Intermediate Forming) | L-arginine + H+ + NADPH + O2 → H2O + NADP+ + N-(omega)-Hydroxyarginine | cytoplasm | 1.14.13.39 | C406_RS0113935 | -
N-(omega)-Hydroxyarginine,NADPH:oxygen oxidoreductase (nitric-oxide-forming) | NADPH + 2 N-(omega)-Hydroxyarginine + 2 O2 → 2 L-citrulline + 2 H2O + H+ + NADP+ + 2 Nitric oxide | cytoplasm | 1.14.13.165 | C406_RS0113935 | -
Proline dehydrogenase (trans-4-Hydroxy-L-proline) | trans-4-hydroxy-L-proline + FAD ⇌ L-1-Pyrroline-3-hydroxy-5-carboxylate + FADH2 + H+ | cytoplasm | 1.5.99.8 | C406_RS0115275 | -

Genes: C406_RS0104865, C406_RS0104860, C406_RS0114360, C406_RS0107015, C406_RS0116430, C406_RS0105655, C406_RS0105660, C406_RS0116030, C406_RS0117610, C406_RS0105100, C406_RS0117040, C406_RS0113735, C406_RS0100485, C406_RS0108460, C406_RS0117090, C406_RS0117095, C406_RS0113935, C406_RS0105605, C406_RS0110510, C406_RS0105995, C406_RS0104870, C406_RS0114365, C406_RS0115275